# RNA biosynthesis > RNA polymerase II-dependent transcription > upstream transcription pausing > regulatory protein (BDR)

Organism: Lotus japonicus
Source: MapMan bin assignment (MapMan store resource 543)

Genes assigned to this bin (1):
- lotjagi1g1v0389600

Identifier: 15.3.7.1
Parent bin: RNA biosynthesis > RNA polymerase II-dependent transcription > upstream transcription pausing
